ADISSP
Organism: Homo sapiens

Predicted complexes listed under this subunit:
1. SMAP, ASL, TMEM69, ADI1, ADISSP, EGLN3, IMPACT [hu.MAP3]